Pathway: Monobactam biosynthesis - Stappia indica
KEGG pathway siw00261
Organism: Stappia indica (Prokaryotes > Bacteria > Alphaproteobacteria > Stappia)
Projected from a reference pathway through KEGG orthologs, so not all of it need apply to this organism.
Class: Metabolism > Biosynthesis of other secondary metabolites

## Reactions
L-Aspartate => 4-Phospho-L-aspartate. ATP + L-Aspartate <=> ADP + 4-Phospho-L-aspartate (R00480, EC 2.7.2.4). Catalysed by aspartate kinase: GH266_10950.
Sulfate => Adenylyl sulfate. ATP + Sulfate <=> Diphosphate + Adenylyl sulfate (R00529, EC 2.7.7.4). Catalysed by bifunctional enzyme CysN/CysC: cysN (GH266_22315), cysN (GH266_22410); sulfate adenylyltransferase subunit 2: cysD (GH266_22310), cysD (GH266_22405).
Pyruvate + L-Aspartate 4-semialdehyde => (2S,4S)-4-Hydroxy-2,3,4,5-tetrahydrodipicolinate. L-Aspartate 4-semialdehyde + Pyruvate <=> (2S,4S)-4-Hydroxy-2,3,4,5-tetrahydrodipicolinate + H2O (R10147, EC 4.3.3.7). Catalysed by 4-hydroxy-tetrahydrodipicolinate synthase: GH266_04295, GH266_08195, GH266_03935, GH266_00335.
(2S,4S)-4-Hydroxy-2,3,4,5-tetrahydrodipicolinate => 2,3,4,5-Tetrahydrodipicolinate. 2,3,4,5-Tetrahydrodipicolinate + NAD+ + H2O <=> (2S,4S)-4-Hydroxy-2,3,4,5-tetrahydrodipicolinate + NADH + H+ (R04198, EC 1.17.1.8). Catalysed by 4-hydroxy-tetrahydrodipicolinate reductase: GH266_15270.
(2S,4S)-4-Hydroxy-2,3,4,5-tetrahydrodipicolinate => 2,3,4,5-Tetrahydrodipicolinate. 2,3,4,5-Tetrahydrodipicolinate + NADP+ + H2O <=> (2S,4S)-4-Hydroxy-2,3,4,5-tetrahydrodipicolinate + NADPH + H+ (R04199, EC 1.17.1.8). Catalysed by 4-hydroxy-tetrahydrodipicolinate reductase: GH266_15270.

## Other genes on the map
GH266_13080: aspartate-semialdehyde dehydrogenase [K00133; EC 1.2.1.11]
